A KEGG organism pathway
Organism: Aliivibrio wodanis (Prokaryotes > Bacteria > other Gammaproteobacteria > Aliivibrio)
The steps and any description are KEGG's general ones. This genome's genes are matched to them by orthology.

Genes
* pfkA (AWOD_I_0260): 6-phosphofructokinase [K00850; EC 2.7.1.11]
* pnp (AWOD_I_0483): polyribonucleotide nucleotidyltransferase [K00962; EC 2.7.7.8]
* pcnB (AWOD_I_0429): poly(A) polymerase [K00970; EC 2.7.7.19]
* eno (AWOD_I_2155): enolase [K01689; EC 4.2.1.11]
* rho (AWOD_I_0060): transcription termination factor Rho [K03628]
* recQ (AWOD_II_1298): putative ATP-dependent DNA helicase [K03654; EC 5.6.2.4]
* recQ (AWOD_I_0072): ATP-dependent DNA helicase RecQ [K03654; EC 5.6.2.4]
* hfq (AWOD_I_0276): host factor-I protein [K03666]
* rhlB (AWOD_I_0058): ATP-dependent RNA helicase RhlB [K03732; EC 5.6.2.7]
* dnaK (AWOD_I_2107): molecular chaperone DnaK [K04043]
* groL1 (AWOD_I_2470): 60 kda chaperonin 1 [K04077; EC 5.6.1.7]
* deaD (AWOD_II_0399): cold-shock DEAD box protein A (ATP-independent RNA helicase) [K05592; EC 5.6.2.7]
* rne (AWOD_I_1871): ribonuclease E [K08300; EC 3.1.26.12]
* rppH (AWOD_I_2229): putative (di)nucleoside polyphosphate hydrolase [K08311; EC 3.6.1.-]
* rhlE (AWOD_II_0231): ATP-dependent RNA helicase (DEAD/DEAH box helicase) [K11927; EC 5.6.2.7]
* rhlE (AWOD_II_0391): ATP-dependent RNA helicase 1 [K11927; EC 5.6.2.7]
* AWOD_I_1135: putative helicase (DEAD/DEAH box helicase) [K11927; EC 5.6.2.7]
* rhlE (AWOD_I_1215): putative ATP-dependent RNA helicase RhlE [K11927; EC 5.6.2.7]
* rhlE (AWOD_I_1910): putative ATP-dependent RNA helicase [K11927; EC 5.6.2.7]
* rnr (AWOD_I_0285): ribonuclease R [K12573; EC 3.1.13.1]

Name of this pathway: RNA degradation - Aliivibrio wodanis
KEGG pathway awd03018
Class: Genetic Information Processing > Folding, sorting and degradation

The correct processing, quality control and turnover of cellular RNA molecules are critical to many aspects in the expression of genetic information. In eukaryotes, two major pathways of mRNA decay exist and both pathways are initiated by poly(A) shortening of the mRNA. In the 5' to 3' pathway, this is followed by decapping which then permits the 5' to 3' exonucleolytic degradation of transcripts. In the 3' to 5' pathway, the exosome, a large multisubunit complex, plays a key role. The exosome exists in archaeal cells, too. In bacteria, endoribonuclease E, a key enzyme involved in RNA decay and processing, organizes a protein complex called degradosome. RNase E or R interacts with the phosphate-dependent exoribonuclease polynucleotide phosphorylase, DEAD-box helicases, and additional factors in the RNA-degrading complex.
